Organism: Ruficoccus ZRK36, genome GCF_019603315.1 (Verrucomicrobiota); 5 of 12 orthologous groups of one pathway present.

- RlmH, 23S rRNA pseudoU1915 N3-methylase RlmH (COG1576; EC 2.1.1.177): K0V07_RS05560 (WP_220623547.1, 150 aa)
  pseudouridine(1915) in 23S rRNA + S-adenosyl-L-methionine = N(3)-methylpseudouridine(1915) in 23S rRNA + S-adenosyl-L-homocysteine + H(+)
- RlmK, 23S rRNA G2069 N7-methylase RlmK or C1962 C5-methylase RlmI (COG1092; EC 2.1.1.264): K0V07_RS02435 (WP_220622944.1, 383 aa), K0V07_RS11320 (WP_220621502.1, 301 aa)
  guanosine(2069) in 23S rRNA + S-adenosyl-L-methionine = N(2)-methylguanosine(2069) in 23S rRNA + S-adenosyl-L-homocysteine + H(+)
- RlmN, 23S rRNA A2503 and tRNA A37 adenine C2-methylase RlmN (COG0820; EC 2.1.1.192): K0V07_RS11595 (WP_220621554.1, 378 aa)
  (1) adenosine(2503) in 23S rRNA + 2 reduced [2Fe-2S]-[ferredoxin] + 2 S-adenosyl-L-methionine = 2-methyladenosine(2503) in 23S rRNA + 5'-deoxyadenosine + L-methionine + 2 oxidized [2Fe-2S]-[ferredoxin] + S-adenosyl-L-homocysteine. (2) adenosine(37) in tRNA + 2 reduced [2Fe-2S]-[ferredoxin] + 2 S-adenosyl-L-methionine = 2-methyladenosine(37) in tRNA + 5'-deoxyadenosine + L-methionine + 2 oxidized [2Fe-2S]-[ferredoxin] + S-adenosyl-L-homocysteine
- RlhA, 23S rRNA C2501 and tRNA U34 5'-hydroxylation protein RlhA/YrrN/YrrO (COG0826): K0V07_RS01360 (WP_220622739.1, 426 aa), K0V07_RS11725 (WP_220621580.1, 860 aa)
- RluA, 23S rRNA- or tRNA-specific pseudouridine synthase RluA (COG0564; EC 5.4.99.28;EC 5.4.99.29): K0V07_RS06325 (WP_220623696.1, 308 aa), K0V07_RS06790 (WP_220623784.1, 266 aa), K0V07_RS14560 (WP_220622116.1, 278 aa), K0V07_RS14720 (WP_220622148.1, 295 aa)
  uridine(32) in tRNA = pseudouridine(32) in tRNA; uridine(746) in 23S rRNA = pseudouridine(746) in 23S rRNA
Not found in this genome: RlmE (COG0293), RlmF (COG3129), RlmJ (COG2961), RlmL (COG0116), RlmM (COG2933), MrnC (COG1939), YhaM (COG3481)

Pathway or system: 23S rRNA modification.
